AGORA2 Clostridium scindens ATCC 35704: Pentose phosphate pathway
Organism: Clostridium scindens ATCC 35704
20 reactions and 45 genes.

- 5-Dehydro-D-gluconate + proton + Nicotinamide adenine dinucleotide phosphate - reduced <=> D-gluconate + Nicotinamide adenine dinucleotide phosphate in the cytosol. 5-dehydro-D-gluconate reductase (EC 1.1.1.69), encoded by 411468.9.peg.2537.
- ATP + D-gluconate => 6-Phospho-D-gluconate + ADP + proton in the cytosol. gluconokinase (EC 2.7.1.12), encoded by 411468.9.peg.2532.
- 6-Phospho-D-gluconate + Nicotinamide adenine dinucleotide phosphate => Carbon dioxide + Nicotinamide adenine dinucleotide phosphate - reduced + D-ribulose 5-phosphate(2-) in the cytosol. Phosphogluconate Dehydrogenase (EC 1.1.1.351, 1.1.1.44), encoded by 411468.9.2538_18.peg.
- D-ribulose 5-phosphate(2-) <=> D-xylulose 5-phosphate(2-) in the cytosol. Ribulose 5-Phosphate 3-Epimerase (EC 5.1.3.1), encoded by 411468.9.peg.689.
- alpha-D-Ribose 5-phosphate + D-xylulose 5-phosphate(2-) <=> Glyceraldehyde 3-phosphate + Sedoheptulose 7-phosphate in the cytosol. Transketolase (EC 2.2.1.1), encoded by 411468.9.1526_43.peg or 411468.9.1527_44.peg or 411468.9.1564_44.peg or 411468.9.1565_43.peg or 411468.9.2261_44.peg or 411468.9.2262_43.peg or 411468.9.3492_42.peg.
- 2-deoxy-D-ribose 5-phosphate(2-) <=> Acetaldehyde + Glyceraldehyde 3-phosphate in the cytosol. 2-Deoxy-D-ribose-5-phosphate acetaldehyde-lyase (EC 4.1.2.4), encoded by 411468.9.peg.1390 or 411468.9.peg.3507.
- 2-Dehydro-3-deoxy-D-gluconate 6-phosphate <=> Glyceraldehyde 3-phosphate + Pyruvate in the cytosol. 2-dehydro-3-deoxy-D-gluconate-6-phosphate (EC 4.1.2.14), encoded by 411468.9.2536_1.peg.
- Glyceraldehyde 3-phosphate + Sedoheptulose 7-phosphate <=> D-Erythrose 4-phosphate + D-Fructose 6-phosphate in the cytosol. Transaldolase (EC 2.2.1.2), encoded by 411468.9.2260_41.peg.
- Sedoheptulose 1,7-bisphosphate <=> Dihydroxyacetone phosphate + D-Erythrose 4-phosphate in the cytosol. Sedoheptulose 1,7-bisphosphate D-glyceraldehyde-3-phosphate-lyase (EC 4.1.2.13), encoded by (411468.9.peg.2484 and 411468.9.peg.2489 and 411468.9.peg.2492) or (411468.9.peg.3154 and 411468.9.peg.3155) or 411468.9.peg.3210.
- D-Erythrose 4-phosphate + D-xylulose 5-phosphate(2-) <=> D-Fructose 6-phosphate + Glyceraldehyde 3-phosphate in the cytosol. Transketolase (EC 2.2.1.1), encoded by 411468.9.1526_43.peg or 411468.9.1527_44.peg or 411468.9.1564_44.peg or 411468.9.1565_43.peg or 411468.9.2261_44.peg or 411468.9.2262_43.peg or 411468.9.3492_42.peg.
- ATP + Sedoheptulose 7-phosphate => ADP + proton + Sedoheptulose 1,7-bisphosphate in the cytosol. ATPSedoheptulose 7-phosphate 1-phosphotransferase (EC 2.7.1.11), encoded by 411468.9.peg.1045 or (411468.9.peg.1053 and 411468.9.peg.2892) or 411468.9.peg.2254.
- alpha-D-Ribose 5-phosphate <=> D-ribulose 5-phosphate(2-) in the cytosol. Ribose-5-Phosphate Isomerase (EC 5.3.1.6), encoded by 411468.9.2502_40.peg or 411468.9.2541_40.peg or 411468.9.3439_40.peg.
- ATP + 2-deoxy-D-ribose => 2-deoxy-D-ribose 5-phosphate(2-) + ADP + proton in the cytosol. Deoxyribokinase (EC 2.7.1.15), encoded by 411468.9.peg.1520 or 411468.9.peg.1553 or (411468.9.peg.1675 and 411468.9.peg.1676) or 411468.9.peg.2331.
- 2-Deoxy-D-ribose 1-phosphate <=> 2-deoxy-D-ribose 5-phosphate(2-) in the cytosol. 2-Deoxy-D-Ribose 1-Phosphate 1, 5-Phosphomutase Ec:5.4.2.7, encoded by 411468.9.peg.2772.
- alpha-D-Ribose 1-phosphate <=> alpha-D-Ribose 5-phosphate in the cytosol. Phosphopentomutase (EC 5.4.2.-, 5.4.2.2, 5.4.2.7), encoded by 411468.9.peg.2772.
- ATP + alpha-D-Ribose 5-phosphate <=> AMP + proton + 5-Phospho-alpha-D-ribose 1-diphosphate in the cytosol. Phosphoribosylpyrophosphate Synthetase (EC 2.7.6.1), encoded by 411468.9.peg.1381 or 411468.9.peg.2227.
- ATP + D-ribose => ADP + proton + alpha-D-Ribose 5-phosphate in the cytosol. Ribokinase (EC 2.7.1.15), encoded by 411468.9.peg.1520 or 411468.9.peg.1553 or (411468.9.peg.1675 and 411468.9.peg.1676) or 411468.9.peg.2331.
- ATP + D-ribulose => ADP + proton + D-ribulose 5-phosphate(2-) in the cytosol. D-Ribulokinase (EC 2.7.1.47), encoded by 411468.9.peg.1494.
- ATP + L-Ribulose => ADP + proton + L-Ribulose 5-phosphate in the cytosol. L-ribulokinase (L-ribulose) (EC 2.7.1.16), encoded by 411468.9.peg.1494.
- ATP + D-xylulose => ADP + proton + D-xylulose 5-phosphate(2-) in the cytosol. Xylulokinase (EC 2.7.1.17), encoded by 411468.9.peg.1489 or 411468.9.peg.2499 or 411468.9.peg.2527 or 411468.9.peg.2564 or 411468.9.peg.2570 or (411468.9.peg.2574 and 411468.9.peg.2578) or 411468.9.peg.3493.